Pathway: Pentose and glucuronate interconversions - Methanimicrococcus stummii
KEGG pathway mees00040
Organism: Methanimicrococcus stummii (Prokaryotes > Archaea > Methanobacteriota > Methanimicrococcus)
The steps and any description are KEGG's general ones. This genome's genes are matched to them by orthology.
Class: Metabolism > Carbohydrate metabolism

[Reactions]
* UDP-glucose <=> UDP-glucuronate. UDP-glucose + H2O + 2 NAD+ <=> UDP-glucuronate + 2 NADH + 2 H+ (R00286, EC 1.1.1.22). Catalysed by UDPglucose 6-dehydrogenase: MmiEs2_14860.
* D-Ribulose 1-phosphate <=> Glycerone phosphate + Glycolaldehyde (R12696, EC 4.1.2.17). Catalysed by L-fuculose-phosphate aldolase: mtnB (MmiEs2_15450).
